Phospholipid metabolism in Corynebacterium glyciniphilum AJ 3170

Class: Lipid metabolism. Proteins placed by automatic annotation (unreviewed entries).

Other members. Genes: pgsA2 (CGLY_07775, X5E991)
